Phenylacetate degradation in Chryseobacterium wanjuense

Class: Aromatic compound metabolism. Proteins placed by automatic annotation (unreviewed entries).

Member: phenylacetate--CoA ligase (EC 6.2.1.30). Genes: SAMN05421841_2492 (A0A1I0RCV3)
  2-phenylacetate + ATP + CoA = phenylacetyl-CoA + AMP + diphosphate [RHEA:20956]
